A KEGG organism pathway
Organism: Providencia zhejiangensis (Prokaryotes > Bacteria > Enterobacteria > Providencia)
The steps and any description are KEGG's general ones. This genome's genes are matched to them by orthology.
Only part of this genome's gene assignments is listed here.

[Reaction sequence 1]
1. L-Valine <=> 3-Methyl-2-oxobutanoic acid. L-Valine + 2-Oxoglutarate <=> 3-Methyl-2-oxobutanoic acid + L-Glutamate (R01214, EC 2.6.1.42). Catalysed by branched-chain amino acid aminotransferase: ACE2AM_18205.
2. 3-Methyl-2-oxobutanoic acid => 2-Dehydropantoate. 5,10-Methylenetetrahydrofolate + 3-Methyl-2-oxobutanoic acid + H2O <=> Tetrahydrofolate + 2-Dehydropantoate (R01226, EC 2.1.2.11). Catalysed by 3-methyl-2-oxobutanoate hydroxymethyltransferase: panB (ACE2AM_05525).
3. 2-Dehydropantoate <=> (R)-Pantoate. (R)-Pantoate + NADP+ <=> 2-Dehydropantoate + NADPH + H+ (R02472, EC 1.1.1.169). Catalysed by 2-dehydropantoate 2-reductase: panE (ACE2AM_03605).
4. New starting compound: L-Aspartate => beta-Alanine. L-Aspartate <=> beta-Alanine + CO2 (R00489, EC 4.1.1.11). Catalysed by aspartate 1-decarboxylase: panD (ACE2AM_05515).
5. (R)-Pantoate + beta-Alanine => Pantothenate. ATP + (R)-Pantoate + beta-Alanine <=> AMP + Diphosphate + Pantothenate (R02473, EC 6.3.2.1). Catalysed by pantoate--beta-alanine ligase: panC (ACE2AM_05520).

[Reaction sequence 2 (genes listed for only part of it)]
1. Pantothenate => D-4'-Phosphopantothenate. ATP + Pantothenate <=> ADP + D-4'-Phosphopantothenate (R03018, EC 2.7.1.33). Catalysed by type I pantothenate kinase: coaA (ACE2AM_18515).
2. D-4'-Phosphopantothenate => (R)-4'-Phosphopantothenoyl-L-cysteine. Reaction R04230 or R04231.
3. (R)-4'-Phosphopantothenoyl-L-cysteine => Pantetheine 4'-phosphate. Reaction R03269.
4. Pantetheine 4'-phosphate <=> Dephospho-CoA. ATP + Pantetheine 4'-phosphate <=> Diphosphate + Dephospho-CoA (R03035, EC 2.7.7.3). Catalysed by pantetheine-phosphate adenylyltransferase: coaD (ACE2AM_18975).
5. Dephospho-CoA => CoA. ATP + Dephospho-CoA <=> ADP + CoA (R00130, EC 2.7.1.24). Catalysed by dephospho-CoA kinase: coaE (ACE2AM_06495).

[Further reactions]
  Pantetheine 4'-phosphate <=> Dephospho-CoA. Dephospho-CoA + H2O <=> Pantetheine 4'-phosphate + AMP (R03036, EC 3.6.1.9). Catalysed by nucleoside triphosphate diphosphatase: mazG (ACE2AM_05610).
  CoA + Apo-[acyl-carrier protein] => Acyl-carrier protein + Adenosine 3',5'-bisphosphate. CoA + Apo-[acyl-carrier protein] <=> Adenosine 3',5'-bisphosphate + Acyl-carrier protein (R01625, EC 2.7.8.7). Catalysed by holo-[acyl-carrier protein] synthase: acpS (ACE2AM_07040); enterobactin synthetase component D / holo-[acyl-carrier protein] synthase: ACE2AM_04155.
  Pyruvate => (S)-2-Acetolactate. (S)-2-Acetolactate + CO2 <=> 2 Pyruvate (R00226, EC 2.2.1.6). Catalysed by acetolactate synthase I/II/III large subunit: ilvB (ACE2AM_02595); acetolactate synthase I/III small subunit: ilvN (ACE2AM_02600), ilvN (ACE2AM_06375); acetolactate synthase II small subunit: ilvM (ACE2AM_18210).
  (S)-2-Acetolactate => (R)-2,3-Dihydroxy-3-methylbutanoate. (R)-2,3-Dihydroxy-3-methylbutanoate + NADP+ <=> (S)-2-Acetolactate + NADPH + H+ (R04439, EC 1.1.1.86). Catalysed by ketol-acid reductoisomerase: ilvC (ACE2AM_18185).
  (R)-2,3-Dihydroxy-3-methylbutanoate => 3-Methyl-2-oxobutanoic acid. (R)-2,3-Dihydroxy-3-methylbutanoate <=> 3-Methyl-2-oxobutanoic acid + H2O (R04441, EC 4.2.1.9). Catalysed by dihydroxy-acid dehydratase: ilvD (ACE2AM_18200).
  Pantetheine => Pantetheine 4'-phosphate. ATP + Pantetheine <=> ADP + Pantetheine 4'-phosphate (R02971, EC 2.7.1.33). Catalysed by type I pantothenate kinase: coaA.
  N-((R)-Pantothenoyl)-L-cysteine => (R)-4'-Phosphopantothenoyl-L-cysteine. ATP + N-((R)-Pantothenoyl)-L-cysteine <=> ADP + (R)-4'-Phosphopantothenoyl-L-cysteine (R04391, EC 2.7.1.33). Catalysed by type I pantothenate kinase: coaA.

Name of this pathway: Pantothenate and CoA biosynthesis - Providencia zhejiangensis
KEGG pathway pzn00770
Class: Metabolism > Metabolism of cofactors and vitamins

[Modules complete in this genome]
  Valine/isoleucine biosynthesis, pyruvate => valine / 2-oxobutanoate => isoleucine (M00019)
  Pantothenate biosynthesis, valine/L-aspartate => pantothenate (M00119)
  Coenzyme A biosynthesis, pantothenate => CoA (M00120)
